Selenocysteinyl-tRNA(Sec) biosynthesis in Leptospira alstonii serovar Pingchang str. 80-412

Class: Aminoacyl-tRNA biosynthesis. Proteins placed by automatic annotation (unreviewed entries).

Sub-pathway: L-seryl-tRNA(Sec) from L-serine and tRNA(Sec)
Step 1 of 1: serine--tRNA ligase (EC 6.1.1.11). Genes: serS (LEP1GSC193_2432, T0G4M3)
  tRNA(Ser) + L-serine + ATP = L-seryl-tRNA(Ser) + AMP + diphosphate + H(+) [RHEA:12292]
  tRNA(Sec) + L-serine + ATP = L-seryl-tRNA(Sec) + AMP + diphosphate + H(+) [RHEA:42580]
